Organism: Lophotis ruficrista. Proteins placed by automatic annotation (unreviewed entries).

Member: ribonucleoside-diphosphate reductase (EC 1.17.4.1). Genes: Rrm1 (LOPRUF_R03297, A0A7K8KC22)
  a 2'-deoxyribonucleoside 5'-diphosphate + [thioredoxin]-disulfide + H2O = a ribonucleoside 5'-diphosphate + [thioredoxin]-dithiol [RHEA:23252]

Pathway: DNA replication (genetic information processing) in Lophotis ruficrista.
